MapMan bin: Lipid metabolism > sphingolipid biosynthesis > ceramide kinase
Species: Elaeis guineensis
Database: MapMan bin assignment (PLAZA 5.0)
Identifier: 5.4.13
Parent bin: Lipid metabolism > sphingolipid biosynthesis

Genes assigned to this bin (1):
- p5.00_sc00002_p0189
